Organism: Aliarcobacter butzleri RM4018, genome GCF_000014025.1 (Campylobacterota); 5 of 12 orthologous groups of one pathway present.

- RlmH, 23S rRNA pseudoU1915 N3-methylase RlmH (COG1576; EC 2.1.1.177): ABU_RS02240 (WP_004510514.1, 151 aa)
- RlmK, 23S rRNA G2069 N7-methylase RlmK or C1962 C5-methylase RlmI (COG1092; EC 2.1.1.264): ABU_RS04670 (WP_012012655.1, 304 aa)
- RlmN, 23S rRNA A2503 and tRNA A37 adenine C2-methylase RlmN (COG0820; EC 2.1.1.192): ABU_RS00285 (WP_012011967.1, 360 aa)
- RlhA, 23S rRNA C2501 and tRNA U34 5'-hydroxylation protein RlhA/YrrN/YrrO (COG0826): ABU_RS09900 (WP_012147880.1, 429 aa)
- RluA, 23S rRNA- or tRNA-specific pseudouridine synthase RluA (COG0564; EC 5.4.99.28;EC 5.4.99.29): ABU_RS00090 (WP_012011937.1, 300 aa), ABU_RS05025 (WP_012012718.1, 328 aa), ABU_RS09860 (WP_004511335.1, 251 aa)
Not found in this genome: RlmE (COG0293), RlmF (COG3129), RlmJ (COG2961), RlmL (COG0116), RlmM (COG2933), MrnC (COG1939), YhaM (COG3481)

Pathway or system: 23S rRNA modification.
